# Photosynthesis > photophosphorylation > photosystem I > assembly and maintenance > assembly factor (PSA2)

Organism: Lotus japonicus
Source: MapMan bin assignment (MapMan store resource 543)

Genes assigned to this bin (1):
- lotjagi5g1v0361100

Identifier: 1.1.4.3.7
Parent bin: Photosynthesis > photophosphorylation > photosystem I > assembly and maintenance
